Glutathione metabolism in Rubrobacter aplysinae RV113
Subsystem of AGORA2 Rubrobacter aplysinae RV113, a genome-scale metabolic model of Rubrobacter aplysinae RV113, version 2.01. It holds 4 reactions and 5 genes.

1. (5-Glutamyl)-peptide:amino-acid 5-glutamyltransferase, EC 2.3.2.2
   L-3-Cyanoalanine + L-glutamate + H+ <=> gamma-Glutamyl-beta-cyanoalanine + H2O  (cytosol)
   Genes: ABD53_RS13700 or ABD53_RS09650 or ABD53_RS04560

2. (5-Glutamyl)-peptide:amino-acid 5-glutamyltransferase, EC 2.3.2.2
   L-3-Cyanoalanine + L-glutamate + 2 H+ => gamma-Glutamyl-3-aminopropiononitrile + CO2 + H2O  (cytosol)
   Genes: ABD53_RS04560 or ABD53_RS09650 or ABD53_RS13700

3. Alanyl Aminopeptidase (Cys-Gly), EC 3.4.11.1, 3.4.11.2, 3.4.11.23, 3.4.13.-, 3.4.13.18
   L-cysteinylglycine + H2O => L-cysteine + Glycine  (cytosol)
   Genes: ABD53_RS01425 or ABD53_RS14125

4. Gamma-glutamyltransferase, EC 2.3.2.2
   L-cysteinylglycine + L-glutamate => Reduced glutathione + H2O  (cytosol)
   Genes: ABD53_RS04560 or ABD53_RS09650 or ABD53_RS13700